D-ribose degradation in Weissella minor

Class: Carbohydrate metabolism. Proteins placed by automatic annotation (unreviewed entries).

Sub-pathway: D-ribose 5-phosphate from beta-D-ribopyranose
Step 1 of 2: D-ribose pyranase (EC 5.4.99.62). Genes: rbsD (IV67_GL001687, A0A0R2JJA3)
  beta-D-ribopyranose = beta-D-ribofuranose [RHEA:25432]
Step 2 of 2: ribokinase (EC 2.7.1.15). Genes: rbsK (IV67_GL001686, A0A0R2JJC6)
  D-ribose + ATP = D-ribose 5-phosphate + ADP + H(+) [RHEA:13697]
